# Peptidoglycan biosynthesis - Aminipila butyrica
KEGG pathway abut00550
Organism: Aminipila butyrica (Prokaryotes > Bacteria > Clostridia > Aminipila)
Derived from the reference map by orthology, which does not show that the pathway is active here.
Class: Metabolism > Glycan biosynthesis and metabolism

Reactions
UDP-N-acetyl-alpha-D-glucosamine => UDP-N-acetyl-3-(1-carboxyvinyl)-D-glucosamine. Phosphoenolpyruvate + UDP-N-acetyl-alpha-D-glucosamine <=> UDP-N-acetyl-3-(1-carboxyvinyl)-D-glucosamine + Orthophosphate (R00660, EC 2.5.1.7). Catalysed by UDP-N-acetylglucosamine 1-carboxyvinyltransferase: murA (Ami103574_03860), murA (Ami103574_12675).
UDP-N-acetyl-3-(1-carboxyvinyl)-D-glucosamine => UDP-N-acetylmuramate. UDP-N-acetylmuramate + NAD+ <=> UDP-N-acetyl-3-(1-carboxyvinyl)-D-glucosamine + NADH + H+ (R03191, EC 1.3.1.98). Catalysed by UDP-N-acetylmuramate dehydrogenase: murB (Ami103574_07040).
UDP-N-acetylmuramate => UDP-N-acetylmuramoyl-L-alanine. ATP + UDP-N-acetylmuramate + L-Alanine <=> ADP + Orthophosphate + UDP-N-acetylmuramoyl-L-alanine (R03193, EC 6.3.2.8). Catalysed by UDP-N-acetylmuramate--alanine ligase: murC (Ami103574_09945).
UDP-N-acetylmuramoyl-L-alanine => UDP-N-acetylmuramoyl-L-alanyl-D-glutamate. ATP + UDP-N-acetylmuramoyl-L-alanine + D-Glutamate <=> ADP + Orthophosphate + UDP-N-acetylmuramoyl-L-alanyl-D-glutamate (R02783, EC 6.3.2.9). Catalysed by UDP-N-acetylmuramoylalanine--D-glutamate ligase: Ami103574_12690.
UDP-N-acetylmuramoyl-L-alanyl-gamma-D-glutamyl-L-lysine + D-Alanyl-D-alanine => UDPMurNAc(oyl-L-Ala-D-gamma-Glu-L-Lys-D-Ala-D-Ala). ATP + UDP-N-acetylmuramoyl-L-alanyl-gamma-D-glutamyl-L-lysine + D-Alanyl-D-alanine <=> ADP + Orthophosphate + UDPMurNAc(oyl-L-Ala-D-gamma-Glu-L-Lys-D-Ala-D-Ala) (R04573, EC 6.3.2.10). Catalysed by UDP-N-acetylmuramoyl-tripeptide--D-alanyl-D-alanine ligase: Ami103574_12700.
UDPMurNAc(oyl-L-Ala-D-gamma-Glu-L-Lys-D-Ala-D-Ala) + di-trans,poly-cis-Undecaprenyl phosphate => MurAc(oyl-L-Ala-D-gamma-Glu-L-Lys-D-Ala-D-Ala)-diphospho-undecaprenol. UDPMurNAc(oyl-L-Ala-D-gamma-Glu-L-Lys-D-Ala-D-Ala) + di-trans,poly-cis-Undecaprenyl phosphate <=> UMP + MurAc(oyl-L-Ala-D-gamma-Glu-L-Lys-D-Ala-D-Ala)-diphospho-undecaprenol (R05629, EC 2.7.8.13). Catalysed by phospho-N-acetylmuramoyl-pentapeptide-transferase: Ami103574_12695.
MurAc(oyl-L-Ala-D-gamma-Glu-L-Lys-D-Ala-D-Ala)-diphospho-undecaprenol => Undecaprenyl-diphospho-N-acetylmuramoyl-(N-acetylglucosamine)-L-alanyl-gamma-D-glutamyl-L-lysyl-D-alanyl-D-alanine. MurAc(oyl-L-Ala-D-gamma-Glu-L-Lys-D-Ala-D-Ala)-diphospho-undecaprenol + UDP-N-acetyl-alpha-D-glucosamine <=> Undecaprenyl-diphospho-N-acetylmuramoyl-(N-acetylglucosamine)-L-alanyl-gamma-D-glutamyl-L-lysyl-D-alanyl-D-alanine + UDP (R05662, EC 2.4.1.227). Catalysed by UDP-N-acetylglucosamine--N-acetylmuramyl-(pentapeptide) pyrophosphoryl-undecaprenol N-acetylglucosamine transferase: murG (Ami103574_12680).
UDP-N-acetylmuramoyl-L-alanyl-D-glutamate => UDP-N-acetylmuramoyl-L-alanyl-gamma-D-glutamyl-meso-2,6-diaminopimelate. ATP + UDP-N-acetylmuramoyl-L-alanyl-D-glutamate + meso-2,6-Diaminoheptanedioate <=> ADP + Orthophosphate + UDP-N-acetylmuramoyl-L-alanyl-gamma-D-glutamyl-meso-2,6-diaminopimelate (R02788, EC 6.3.2.13). Catalysed by UDP-N-acetylmuramoyl-L-alanyl-D-glutamate--2,6-diaminopimelate ligase: Ami103574_12705.
UDP-N-acetylmuramoyl-L-alanyl-gamma-D-glutamyl-meso-2,6-diaminopimelate + D-Alanyl-D-alanine => UDP-N-acetylmuramoyl-L-alanyl-D-glutamyl-6-carboxy-L-lysyl-D-alanyl-D-alanine. ATP + UDP-N-acetylmuramoyl-L-alanyl-gamma-D-glutamyl-meso-2,6-diaminopimelate + D-Alanyl-D-alanine <=> ADP + Orthophosphate + UDP-N-acetylmuramoyl-L-alanyl-D-glutamyl-6-carboxy-L-lysyl-D-alanyl-D-alanine (R04617, EC 6.3.2.10). Catalysed by UDP-N-acetylmuramoyl-tripeptide--D-alanyl-D-alanine ligase: Ami103574_12700.
UDP-N-acetylmuramoyl-L-alanyl-D-glutamyl-6-carboxy-L-lysyl-D-alanyl-D-alanine + di-trans,poly-cis-Undecaprenyl phosphate => Undecaprenyl-diphospho-N-acetylmuramoyl-L-alanyl-D-glutamyl-meso-2,6-diaminopimeloyl-D-alanyl-D-alanine. UDP-N-acetylmuramoyl-L-alanyl-D-glutamyl-6-carboxy-L-lysyl-D-alanyl-D-alanine + di-trans,poly-cis-Undecaprenyl phosphate <=> UMP + Undecaprenyl-diphospho-N-acetylmuramoyl-L-alanyl-D-glutamyl-meso-2,6-diaminopimeloyl-D-alanyl-D-alanine (R05630, EC 2.7.8.13). Catalysed by phospho-N-acetylmuramoyl-pentapeptide-transferase: Ami103574_12695.
Undecaprenyl-diphospho-N-acetylmuramoyl-L-alanyl-D-glutamyl-meso-2,6-diaminopimeloyl-D-alanyl-D-alanine => Undecaprenyl-diphospho-N-acetylmuramoyl-(N-acetylglucosamine)-L-alanyl-D-glutamyl-meso-2,6-diaminopimeloyl-D-alanyl-D-alanine. Undecaprenyl-diphospho-N-acetylmuramoyl-L-alanyl-D-glutamyl-meso-2,6-diaminopimeloyl-D-alanyl-D-alanine + UDP-N-acetyl-alpha-D-glucosamine <=> Undecaprenyl-diphospho-N-acetylmuramoyl-(N-acetylglucosamine)-L-alanyl-D-glutamyl-meso-2,6-diaminopimeloyl-D-alanyl-D-alanine + UDP (R05032, EC 2.4.1.227). Catalysed by UDP-N-acetylglucosamine--N-acetylmuramyl-(pentapeptide) pyrophosphoryl-undecaprenol N-acetylglucosamine transferase: murG.
UDP-N-acetyl-3-(1-carboxyvinyl)-D-glucosamine => UDP-N-acetylmuramate. UDP-N-acetylmuramate + NADP+ <=> UDP-N-acetyl-3-(1-carboxyvinyl)-D-glucosamine + NADPH + H+ (R03192, EC 1.3.1.98). Catalysed by UDP-N-acetylmuramate dehydrogenase: murB.
D-Alanine <=> D-Alanyl-D-alanine. ATP + 2 D-Alanine <=> ADP + Orthophosphate + D-Alanyl-D-alanine (R01150, EC 6.3.2.4). Catalysed by D-alanine-D-alanine ligase: Ami103574_01870.
trans,trans-Farnesyl diphosphate => di-trans,poly-cis-Undecaprenyl diphosphate. trans,trans-Farnesyl diphosphate + 8 Isopentenyl diphosphate <=> di-trans,poly-cis-Undecaprenyl diphosphate + 8 Diphosphate (R06447, EC 2.5.1.31). Catalysed by undecaprenyl diphosphate synthase: Ami103574_06690, Ami103574_07215.
di-trans,poly-cis-Undecaprenyl diphosphate => di-trans,poly-cis-Undecaprenyl phosphate. di-trans,poly-cis-Undecaprenyl diphosphate + H2O <=> di-trans,poly-cis-Undecaprenyl phosphate + Orthophosphate (R05627, EC 3.6.1.27). Catalysed by undecaprenyl-diphosphatase: Ami103574_09355.

Other genes on the map
Ami103574_11175: hypothetical protein [K05366; EC 2.4.99.28, 3.4.16.4]
Ami103574_09990: FtsW/RodA/SpoVE family cell cycle protein [K03588; EC 2.4.99.28]
ftsW (Ami103574_12685): putative lipid II flippase FtsW [K03588; EC 2.4.99.28]
rodA (Ami103574_11285): rod shape-determining protein RodA [K05837; EC 2.4.99.28]
Ami103574_11295: hypothetical protein [K05515; EC 3.4.16.4]
Ami103574_12710: PASTA domain-containing protein [K08384]
(sporulation-specific: penicillin-binding protein)
Ami103574_09995: penicillin-binding protein [K05364]
Ami103574_03105: D-alanyl-D-alanine carboxypeptidase [K07258; EC 3.4.16.4]
Ami103574_10550: D-alanyl-D-alanine carboxypeptidase [K07258; EC 3.4.16.4]
Ami103574_15315: D-alanyl-D-alanine carboxypeptidase [K07258; EC 3.4.16.4]
Ami103574_14305: M15 family metallopeptidase [K07260; EC 3.4.17.14]
Ami103574_02980: M15 family metallopeptidase [K18866; EC 3.4.13.22, 3.4.17.14]
Ami103574_07965: M15 family metallopeptidase [K18866; EC 3.4.13.22, 3.4.17.14]
